A KEGG organism pathway
Organism: Mycoplasmopsis californica ST-6 (Prokaryotes > Bacteria > Mycoplasmatota > Mycoplasmopsis)
The steps and any description are KEGG's general ones. This genome's genes are matched to them by orthology.

Reactions:
Glycine => L-Serine. 5,10-Methylenetetrahydrofolate + Glycine + H2O <=> Tetrahydrofolate + L-Serine (R00945, EC 2.1.2.1). Catalysed by glycine hydroxymethyltransferase: glyA (MCFN_02520).
Glycine => Ammonia. Glycine + Tetrahydrofolate + NAD+ <=> 5,10-Methylenetetrahydrofolate + Ammonia + CO2 + NADH + H+ (R01221, EC 1.4.1.27). Catalysed by dihydrolipoyl dehydrogenase: pdhD (MCFN_00115), MCFN_01240.

The pathway described above: Glyoxylate and dicarboxylate metabolism - Mycoplasmopsis californica ST-6
KEGG pathway mcr00630
Class: Metabolism > Carbohydrate metabolism
